One subsystem of EMBL GEMs Mycoplasma ovipneumoniae NM2010, a genome-scale metabolic model of Mycoplasma ovipneumoniae NM2010: 6 reactions and 3 genes.
The model file names no subsystems; reactions are grouped by the subsystem or pathway that their identifiers have in BiGG, VMH, KEGG or MetaCyc, so a group may be only a fragment of its pathway.

reaction | equation | compartment | EC | gene rule | PMID
Cytosine 5 methyltransferase | S-Adenosyl-L-methionine + Cytosine <=> S-Adenosyl-L-homocysteine + H+ + 5-Methylcytosine | cytosol | 2.1.1.37 | WP_080719455.1 | -
Methionine adenosyltransferase | ATP + H2O + L-Methionine => S-Adenosyl-L-methionine + Phosphate + Diphosphate | cytosol | 2.5.1.6 | WP_044286036.1 | -
Methionine oxidation (spontaneous) | Hydrogen peroxide + L-Methionine => H2O + L-Methionine Sulfoxide | cytosol | - | none (spontaneous) | -
L-methionine-S-oxide reductase | L-Methionine Sulfoxide + Reduced thioredoxin => H2O + L-Methionine + Oxidized thioredoxin | cytosol | 1.8.4.14 | WP_044285619.1 | -
Methionine oxidation 2 (spontaneous) | Hydrogen peroxide + L-Methionine => H2O + L-methionine-R-sulfoxide | cytosol | - | none (spontaneous) | -
L-methionine-R-sulfoxide reductase | L-methionine-R-sulfoxide + Reduced thioredoxin => H2O + L-Methionine + Oxidized thioredoxin | cytosol | 1.8.4.14 | WP_044285619.1 | -

Genes: WP_080719455.1, WP_044286036.1, WP_044285619.1

Subsystem: Methionine Metabolism